Pathway: Lysosome - Nocardioides panacis
KEGG pathway nps04142
Organism: Nocardioides panacis (Prokaryotes > Bacteria > Actinomycetota > Nocardioides)
The steps and any description are KEGG's general ones. This genome's genes are matched to them by orthology.
Class: Cellular Processes > Transport and catabolism

[Genes]
* KRR39_16505: formylglycine-generating enzyme family protein [K13444; EC 1.8.3.7]
* KRR39_02520: DUF1211 domain-containing protein [K24915]
* KRR39_03670: DUF1211 domain-containing protein [K24915]
* KRR39_07670: hypothetical protein [K01201; EC 3.2.1.45]
